L-alanine degradation via dehydrogenase pathway in Spirosoma sordidisoli

Class: Amino-acid degradation. Proteins placed by automatic annotation (unreviewed entries).

Sub-pathway: NH(3) and pyruvate from L-alanine
Step 1 of 1: alanine dehydrogenase (EC 1.4.1.1). Genes: ald (EQG79_09875, A0A4Q2UR53)
  L-alanine + NAD(+) + H2O = pyruvate + NH4(+) + NADH + H(+) [RHEA:18405]
